# Valine, leucine and isoleucine biosynthesis - Halanaerobium hydrogeniformans
KEGG pathway has00290
Organism: Halanaerobium hydrogeniformans (Prokaryotes > Bacteria > Clostridia > Halanaerobium)
Genes are placed on KEGG's reference pathway by orthology. The organism may not use every step.
Class: Metabolism > Amino acid metabolism

[Valine/isoleucine biosynthesis, pyruvate => valine / 2-oxobutanoate => isoleucine (module M00019, complete in this genome)]
1) Pyruvate => (S)-2-Acetolactate. (S)-2-Acetolactate + CO2 <=> 2 Pyruvate (R00226, EC 2.2.1.6). Catalysed by acetolactate synthase I/II/III large subunit: Halsa_1147, Halsa_1426; acetolactate synthase I/III small subunit: Halsa_1425.
2) (S)-2-Acetolactate <=> 3-Hydroxy-3-methyl-2-oxobutanoic acid (R05071, EC 1.1.1.86). Catalysed by ketol-acid reductoisomerase: Halsa_1424.
3) 3-Hydroxy-3-methyl-2-oxobutanoic acid <=> (R)-2,3-Dihydroxy-3-methylbutanoate. (R)-2,3-Dihydroxy-3-methylbutanoate + NADP+ <=> 3-Hydroxy-3-methyl-2-oxobutanoic acid + NADPH + H+ (R04440, EC 1.1.1.86). Catalysed by ketol-acid reductoisomerase: Halsa_1424.
  Alternative to steps 2-3: (S)-2-Acetolactate => (R)-2,3-Dihydroxy-3-methylbutanoate. (R)-2,3-Dihydroxy-3-methylbutanoate + NADP+ <=> (S)-2-Acetolactate + NADPH + H+ (R04439, EC 1.1.1.86). Catalysed by ketol-acid reductoisomerase: Halsa_1424.
4) (R)-2,3-Dihydroxy-3-methylbutanoate => 3-Methyl-2-oxobutanoic acid. (R)-2,3-Dihydroxy-3-methylbutanoate <=> 3-Methyl-2-oxobutanoic acid + H2O (R04441, EC 4.2.1.9). Catalysed by dihydroxy-acid dehydratase: Halsa_1427.
5) 3-Methyl-2-oxobutanoic acid => L-Valine. L-Valine + 2-Oxoglutarate <=> 3-Methyl-2-oxobutanoic acid + L-Glutamate (R01214, EC 2.6.1.42). Catalysed by branched-chain amino acid aminotransferase: Halsa_0264, Halsa_1428.
6) New starting compound: 2-Oxobutanoate => (S)-2-Aceto-2-hydroxybutanoate. Pyruvate + 2-Oxobutanoate <=> (S)-2-Aceto-2-hydroxybutanoate + CO2 (R08648, EC 2.2.1.6). Catalysed by acetolactate synthase I/II/III large subunit: Halsa_1147, Halsa_1426; acetolactate synthase I/III small subunit: Halsa_1425.
7) (S)-2-Aceto-2-hydroxybutanoate <=> (R)-3-Hydroxy-3-methyl-2-oxopentanoate (R05069, EC 1.1.1.86). Catalysed by ketol-acid reductoisomerase: Halsa_1424.
8) (R)-3-Hydroxy-3-methyl-2-oxopentanoate <=> (R)-2,3-Dihydroxy-3-methylpentanoate. (R)-2,3-Dihydroxy-3-methylpentanoate + NADP+ <=> (R)-3-Hydroxy-3-methyl-2-oxopentanoate + NADPH + H+ (R05068, EC 1.1.1.86). Catalysed by ketol-acid reductoisomerase: Halsa_1424.
9) (R)-2,3-Dihydroxy-3-methylpentanoate => (S)-3-Methyl-2-oxopentanoic acid. (R)-2,3-Dihydroxy-3-methylpentanoate <=> (S)-3-Methyl-2-oxopentanoic acid + H2O (R05070, EC 4.2.1.9). Catalysed by dihydroxy-acid dehydratase: Halsa_1427.
10) (S)-3-Methyl-2-oxopentanoic acid => L-Isoleucine. L-Isoleucine + 2-Oxoglutarate <=> (S)-3-Methyl-2-oxopentanoic acid + L-Glutamate (R02199, EC 2.6.1.42). Catalysed by branched-chain amino acid aminotransferase: Halsa_0264, Halsa_1428.

[Leucine biosynthesis, 2-oxoisovalerate => 2-oxoisocaproate (module M00432, complete in this genome)]
1) 3-Methyl-2-oxobutanoic acid + Acetyl-CoA => alpha-Isopropylmalate. alpha-Isopropylmalate + CoA <=> Acetyl-CoA + 3-Methyl-2-oxobutanoic acid + H2O (R01213, EC 2.3.3.13). Catalysed by 2-isopropylmalate synthase: Halsa_1419, Halsa_1423.
2) alpha-Isopropylmalate <=> (2R,3S)-3-Isopropylmalate. alpha-Isopropylmalate <=> 2-Isopropylmaleate + H2O (R03968, EC 4.2.1.33). Catalysed by 3-isopropylmalate/(R)-2-methylmalate dehydratase large subunit: Halsa_1422; 3-isopropylmalate/(R)-2-methylmalate dehydratase small subunit: Halsa_1421. Then: (2R,3S)-3-Isopropylmalate <=> 2-Isopropylmaleate + H2O (R04001, EC 4.2.1.33). Catalysed by 3-isopropylmalate/(R)-2-methylmalate dehydratase large subunit: Halsa_1422; 3-isopropylmalate/(R)-2-methylmalate dehydratase small subunit: Halsa_1421.
3) (2R,3S)-3-Isopropylmalate => 4-Methyl-2-oxopentanoate. (2R,3S)-3-Isopropylmalate + NAD+ <=> (2S)-2-Isopropyl-3-oxosuccinate + NADH + H+ (R04426, EC 1.1.1.85). Catalysed by 3-isopropylmalate dehydrogenase: Halsa_1420. Then: 4-Methyl-2-oxopentanoate + CO2 <=> (2S)-2-Isopropyl-3-oxosuccinate (R01652). Non-enzymatic.

[Isoleucine biosynthesis, pyruvate => 2-oxobutanoate (module M00535, partly present)]
1) Pyruvate => (R)-2-Methylmalate. Reaction R07399. No gene is listed for this step.
2) (R)-2-Methylmalate => 2-Methylmaleate. (R)-2-Methylmalate <=> 2-Methylmaleate + H2O (R03896, EC 4.2.1.35). Catalysed by 3-isopropylmalate/(R)-2-methylmalate dehydratase large subunit: Halsa_1422; 3-isopropylmalate/(R)-2-methylmalate dehydratase small subunit: Halsa_1421.
3) 2-Methylmaleate => D-erythro-3-Methylmalate. 2-Methylmaleate + H2O <=> D-erythro-3-Methylmalate (R03898, EC 4.2.1.35). Catalysed by 3-isopropylmalate/(R)-2-methylmalate dehydratase large subunit: Halsa_1422; 3-isopropylmalate/(R)-2-methylmalate dehydratase small subunit: Halsa_1421.
4) D-erythro-3-Methylmalate => 2-Oxobutanoate. 2-Oxobutanoate + CO2 + NADH + H+ <=> D-erythro-3-Methylmalate + NAD+ (R00994, EC 1.1.1.85). Catalysed by 3-isopropylmalate dehydrogenase: Halsa_1420.

[Further reactions]
  3-Methyl-2-oxobutanoic acid <=> L-Valine. L-Valine + Pyruvate <=> 3-Methyl-2-oxobutanoic acid + L-Alanine (R01215, EC 2.6.1.66). Catalysed by alanine-synthesizing transaminase: Halsa_0698.
  L-Leucine <=> 4-Methyl-2-oxopentanoate. L-Leucine + 2-Oxoglutarate <=> 4-Methyl-2-oxopentanoate + L-Glutamate (R01090, EC 2.6.1.42). Catalysed by branched-chain amino acid aminotransferase: Halsa_0264, Halsa_1428.

[Modules complete in this genome]
  Valine/isoleucine biosynthesis, pyruvate => valine / 2-oxobutanoate => isoleucine (M00019)
  Leucine biosynthesis, 2-oxoisovalerate => 2-oxoisocaproate (M00432)
